Pathway: Phosphonate and phosphinate metabolism - Streptomyces luteireticuli
KEGG pathway slua00440
Organism: Streptomyces luteireticuli (Prokaryotes > Bacteria > Actinomycetota > Streptomyces)
Genes are placed on KEGG's reference pathway by orthology. The organism may not use every step.
Class: Metabolism > Metabolism of other amino acids

Natural products containing carbon-phosphorous bonds, so-called C-P compounds, are derivatives of phosphonate and phosphinate with substitution of alkyl group for hydrogen of phosphorus-hydrogen bonds. C-P compounds have been found in many organisms, but only protists and bacteria, mostly Actinobacteria, have biosynthetic capacity. A common reaction in the biosynthetic pathway is C-P bond forming reaction from phosphoenolpyruvate (PEP) to phosphonopyruvate (PnPy) catalyzed by PEP phosphomutase. 2-Aminoethylphosphonate (AEP) is the most abundant C-P compound in the natural world. AEP derivatives include phosphonoprotein, phosphonoglycan, and phosphonolipid. Other known C-P compounds are bioactive substances used in medicine (antibiotics) and agriculture (herbicide) such as fosfomycin, FR-33289, rhizocticin, and bialaphos.

## Reactions
* Demethylphosphinothricin => N-Acetyldemethylphosphinothricin. Demethylphosphinothricin + Acetyl-CoA <=> N-Acetyldemethylphosphinothricin + CoA (R08871, EC 2.3.1.183). Catalysed by phosphinothricin acetyltransferase: AB8735_33540.
* L-Phosphinothricin => N-Acetylphosphinothricin. Acetyl-CoA + L-Phosphinothricin <=> CoA + N-Acetylphosphinothricin (R08938, EC 2.3.1.183). Catalysed by phosphinothricin acetyltransferase: AB8735_33540.
* N-Monomethyl-2-aminoethylphosphonate => Phosphonoacetaldehyde. N-Monomethyl-2-aminoethylphosphonate + Oxygen + H2O <=> Phosphonoacetaldehyde + Methylamine + Hydrogen peroxide (R13384, EC 1.5.3.27). Catalysed by 2-(methylaminoethyl)phosphonate oxidase: AB8735_15235.
* 2-Aminoethylphosphonate => Phosphonoacetaldehyde. 2-Aminoethylphosphonate + Oxygen + H2O <=> Phosphonoacetaldehyde + Ammonia + Hydrogen peroxide (R13389, EC 1.5.3.27). Catalysed by 2-(methylaminoethyl)phosphonate oxidase: AB8735_15235.
